# DNA replication - Solanum stenotomum
KEGG pathway sstn03030
Organism: Solanum stenotomum (Eukaryotes > Plants > Eudicots > Nightshade family)
Derived from the reference map by orthology, which does not show that the pathway is active here.
Class: Genetic Information Processing > Replication and repair

Genes:
125875945: DNA replication licensing factor MCM5 [K02209; EC 5.6.2.3]
125853192: DNA replication licensing factor MCM7 [K02210; EC 5.6.2.3]
125876506: DNA replication licensing factor MCM4 [K02212; EC 5.6.2.3]
125846554: DNA polymerase alpha catalytic subunit [K02320; EC 2.7.7.7]
125869137: DNA polymerase alpha subunit B [K02321]
125844086: DNA polymerase epsilon catalytic subunit A-like isoform X1 [K02324; EC 2.7.7.7]
125860669: DNA polymerase epsilon subunit B [K02325; EC 2.7.7.7]
125844125: uncharacterized protein LOC125844125 [K02326; EC 2.7.7.7]
125864721: DNA polymerase delta catalytic subunit [K02327; EC 2.7.7.7]
125857440: DNA polymerase delta small subunit [K02328]
125875779: DNA polymerase I B, chloroplastic/mitochondrial-like [K02335; EC 2.7.7.7]
125844727: DNA replication licensing factor MCM2 [K02540; EC 5.6.2.3]
125857399: DNA replication licensing factor MCM3 homolog 2 [K02541; EC 5.6.2.3]
125847635: DNA replication licensing factor MCM6 [K02542; EC 5.6.2.3]
125841504: uncharacterized protein LOC125841504 [K02684; EC 2.7.7.102]
125854921: DNA primase large subunit [K02685]
125861851: single-stranded DNA-binding protein, mitochondrial [K03111]
125866002: sister chromatid cohesion protein PDS5 homolog C isoform X1 [K03504]
125852456: uncharacterized protein LOC125852456 [K03505]
125870913: uncharacterized protein LOC125870913 [K03505]
125868286: flap endonuclease 1 isoform X1 [K04799; EC 3.1.-.-]
125874562: proliferating cell nuclear antigen [K04802]
125841599: replication protein A 70 kDa DNA-binding subunit A [K07466]
125857754: replication protein A 70 kDa DNA-binding subunit B [K07466]
125866824: replication protein A 70 kDa DNA-binding subunit A [K07466]
125864597: replication protein A 32 kDa subunit B [K10739]
125876278: replication protein A 32 kDa subunit A [K10739]
125864733: replication protein A 14 kDa subunit B-like [K10740]
125870999: replication protein A 14 kDa subunit B [K10740]
125874991: DNA replication ATP-dependent helicase\/nuclease JHS1 [K10742; EC 5.6.2.3, 3.1.-.-]
125845359: ribonuclease H2 subunit A [K10743; EC 3.1.26.4]
125867412: ribonuclease H2 subunit B [K10744]
125848032: ribonuclease H2 subunit C [K10745]
125844290: DNA ligase 1 isoform X1 [K10747; EC 6.5.1.1, 6.5.1.6, 6.5.1.7]
125875888: replication factor C subunit 1 isoform X1 [K10754]
125842542: replication factor C subunit 2 [K10755]
125844663: replication factor C subunit 2 [K10755]
125847444: uncharacterized protein LOC125847444 [K10756]
125847490: uncharacterized protein LOC125847490 [K10756]
125867403: replication factor C subunit 3 isoform X1 [K10756]
125872104: replication factor C subunit 3 [K10756]
125875811: replication factor C subunit 3-like isoform X1 [K10756]
